Myo-inositol biosynthesis in Scheffersomyces stipitis CBS 6054

Class: Polyol metabolism. Proteins placed by automatic annotation (unreviewed entries).

Sub-pathway: myo-inositol from D-glucose 6-phosphate
Step 1 of 2: inositol-3-phosphate synthase (EC 5.5.1.4). Genes: INO1 (PICST_29246, A3GI74)
  D-glucose 6-phosphate = 1D-myo-inositol 3-phosphate [RHEA:10716]
